Organism: Candidatus Aramenus sulfurataquae. Proteins placed by automatic annotation (unreviewed entries).

Sub-pathway: L-leucine from 3-methyl-2-oxobutanoate
Step 2 of 4: 3-isopropylmalate dehydratase (EC 4.2.1.33). Genes: leuD (ASUL_02629, W7KP93), leuC (ASUL_02634, W7L846)
  (2R,3S)-3-isopropylmalate = (2S)-2-isopropylmalate [RHEA:32287]

Pathway: L-leucine biosynthesis (amino-acid biosynthesis) in Candidatus Aramenus sulfurataquae.
